MapMan bin: Vesicle trafficking > Coat protein I (COPI) coatomer machinery > ARF-GTPase guanyl-nucleotide exchange factor (ARF-GEF) activities
Species: Arabidopsis thaliana
Database: MapMan bin assignment (Mercator4 X4, Ensembl Plants 39)
Identifier: 22.3.3
Parent bin: Vesicle trafficking > Coat protein I (COPI) coatomer machinery
Child terms with annotated genes: Vesicle trafficking > Coat protein I (COPI) coatomer machinery > ARF-GTPase guanyl-nucleotide exchange factor (ARF-GEF) activities > GBF-type ARF-GEF factor (3); Vesicle trafficking > Coat protein I (COPI) coatomer machinery > ARF-GTPase guanyl-nucleotide exchange factor (ARF-GEF) activities > BIG-type ARF-GEF factor (4)

Vesicle trafficking > Coat protein I (COPI) coatomer machinery > ARF-GTPase guanyl-nucleotide exchange factor (ARF-GEF) activities > GBF-type ARF-GEF factor (3):
- GN (sec7 domain-containing protein)
- GNL1 (GNOM-like 1)
- GNL2 (GNOM-like 2)

Vesicle trafficking > Coat protein I (COPI) coatomer machinery > ARF-GTPase guanyl-nucleotide exchange factor (ARF-GEF) activities > BIG-type ARF-GEF factor (4):
- AT4G35380 (SEC7-like guanine nucleotide exchange family protein)
- AT4G38200 (SEC7-like guanine nucleotide exchange family protein)
- ATMIN7 (HOPM interactor 7)
- EDA10 (SEC7-like guanine nucleotide exchange family protein)
